D-ribose degradation in Alternaria alternata

Class: Carbohydrate metabolism. Proteins placed by automatic annotation (unreviewed entries).

Sub-pathway: D-ribose 5-phosphate from beta-D-ribopyranose
Step 2 of 2: ribokinase (EC 2.7.1.15). Genes: CC77DRAFT_958771 (A0A177DU60)
  D-ribose + ATP = D-ribose 5-phosphate + ADP + H(+) [RHEA:13697]
